Organism: Caenorhabditis elegans
EC: 5.3.1.6

## Reactions catalysed
D-Ribulose 5-phosphate <=> D-Ribose 5-phosphate

Enzyme or complex: Ribose-5-phosphate isomerase (Probable-ribose 5-phosphate isomerase, rpia-1, UniProt P41994)